Gut microbiome atlas model msp_1527: Reactions with no subsystem (part 1 of 2)
Organism: unclassified Lachnospiraceae (metagenomic species pangenome msp_1527)
358 reactions.

1. Triphosphate phosphohydrolase (rxn00106), EC 3.6.1.25, 3.6.1.1
   Phosphate + PPi => H2O + Triphosphate  (cytosol)

2. ATP:polyphosphate phosphotransferase (rxn00104), EC 2.7.4.1
   ADP + H+ + Triphosphate => ATP + PPi  (cytosol)

3. adenylate kinase (Inorganic triphosphate) (rxn10052), EC 2.7.4.3
   AMP + H+ + Triphosphate <=> ADP + PPi  (cytosol)

4. Adenosine 3',5'-bisphosphate 3'(2')-phosphohydrolase (rxn00137), EC 3.1.3.7
   H2O + Adenosine 3-5-bisphosphate => Phosphate + AMP + H+  (cytosol)

5. Pyrophosphate:D-fructose-6-phosphate 1-phosphotransferase (rxn00551), EC 2.7.1.90
   PPi + D-fructose-6-phosphate => Phosphate + H+ + D-fructose-1,6-bisphosphate  (cytosol)

6. trans-1,2-dihydrobenzene-1,2-diol:NADP+ oxidoreductase (rxn00585), EC 1.3.1.20
   NADP + trans-1,2-Dihydrobenzene-1,2-diol => NADPH + H+ + Catechol  (cytosol)

7. Dethiobiotin:sulfur sulfurtransferase (rxn00796), EC 2.8.1.6
   2 S + Dethiobiotin => BIOT + H2S  (cytosol)

8. Biotin:apo-[acetyl-CoA:carbondioxide ligase (ADP-forming)] ligase (rxn06726), EC 6.3.4.15
   ATP + H+ + BIOT + Apo-[acetyl-CoA carboxylase] => PPi + AMP + Holo-[acetyl-CoA carboxylase]  (cytosol)

9. S-(5-deoxy-D-ribos-5-yl)-L-homocysteine homocysteine-lyase (rxn00955), EC 4.4.1.21
   H2O + S-Ribosylhomocysteine => D-Ribose + Homocysteine  (cytosol)

10. citrate hydro-lyase (rxn00973), EC 4.2.1.3
   Citrate <=> Isocitrate  (cytosol)

11. 2,3-Dihydroxybenzoate:L-serine ligase (rxn01097), EC 6.3.2.14
   ATP + L-Serine + 2,3-Dihydroxybenzoate => ADP + Phosphate + H+ + 2,3-Dihydroxy-N-benzoyl-L-serine  (cytosol)

12. 2,3-Dihydroxybenzoate:L-serine ligase (rxn01098), EC 6.3.2.14
   ATP + L-Serine + 2,3-Dihydroxybenzoate => PPi + AMP + 2,3-Dihydroxy-N-benzoyl-L-serine  (cytosol)

13. Lactose 6-phosphate galactohydrolase (rxn01228), EC 3.2.1.23
   H2O + Lactose-6-phosphate => Phosphate + H+ + LACT  (cytosol)

14. Lactose galactohydrolase (rxn00816), EC 3.2.1.108, 3.2.1.23
   H2O + LACT => D-Glucose + Galactose  (cytosol)

15. Amylomaltase (maltohexaose) (rxn08129), EC 2.4.1.25
   Maltose + Maltohexaose <=> D-Glucose + Maltoheptaose  (cytosol)

16. Glucokinase (rxn09502), EC 2.7.1.2
   ATP + D-Glucose => ADP + beta-D-Glucose 6-phosphate  (cytosol)

17. beta-glucosidase (methyl-alpha-D-glucoside) (rxn09978), EC 3.2.1.21
   H2O + alpha-Methyl-D-glucoside <=> D-Glucose + Methanol  (cytosol)

18. beta-glucosidase (rxn09979), EC 3.2.1.21
   H2O + beta-Methylglucoside <=> D-Glucose + Methanol  (cytosol)

19. Protein-L-glutamate-O4-methyl-ester acylhydrolase (rxn06196), EC 3.1.1.61
   H2O + Protein glutamate methyl ester <=> H+ + Methanol + Protein glutamate  (cytosol)

20. S-Adenosyl-L-methionine:protein-L-glutamate O-methyltransferase (rxn06195), EC 2.1.1.80
   S-Adenosyl-L-methionine + Protein glutamate => S-Adenosyl-homocysteine + Protein glutamate methyl ester  (cytosol)

21. S-Adenosyl-L-methionine:uroporphyrin-III C-methyltransferase (rxn02776), EC 2.1.1.107
   2 S-Adenosyl-L-methionine + 2 H+ + Uroporphyrin III <=> 2 S-Adenosyl-homocysteine + Sirohydrochlorin  (cytosol)

22. precorrin-6Y C5,15-methyltransferase (decarboxylating) (rxn04051), EC 2.1.1.132
   2 S-Adenosyl-L-methionine + Cobalt-precorrin 6B <=> CO2 + 2 S-Adenosyl-homocysteine + H+ + Cobalt-precorrin 8  (cytosol)

23. uroporphyrinogen methyltransferase (rxn09557), EC 2.1.1.107
   2 S-Adenosyl-L-methionine + UroporphyrinogenIII <=> 2 S-Adenosyl-homocysteine + 4 H+ + Sirohydrochlorin  (cytosol)

24. sirohydrochlorin ferrochelatase (rxn12221)
   Fe2+ + Sirohydrochlorin <=> 2 H+ + Siroheme  (cytosol)

25. Biomass_Bacteria
   54.613 H2O + 59.98 ATP + 0.001787 NAD + 4.5e-05 NADH + 0.000335 NADPH + 0.000112 NADP + 0.000168 CoA + 0.01128 NH3 + 0.000223 FAD + 0.000223 Pyridoxal phosphate + 0.000223 S-Adenosyl-L-methionine + 0.000279 Acetyl-CoA + 0.2557 L-Glutamate + 0.000223 Heme + 0.003008 Mn2+ + 0.5953 Glycine + 0.003008 Zn2+ + 0.4991 L-Alanine + 0.2091 GTP + 0.3334 L-Lysine + 0.2342 L-Aspartate + 0.000223 GSH + 0.00376 Sulfate + 0.2874 L-Arginine + 0.1298 CTP + 0.2557 L-Glutamine + 0.2097 L-Serine + 0.000223 TPP + 0.003008 Cu2+ + 0.1493 L-Methionine + 0.1401 UTP + 0.004512 Ca2+ + 0.05523 L-Tryptophan + 0.18 L-Phenylalanine + 0.134 L-Tyrosine + 3.1e-05 Malonyl-CoA + 9.8e-05 Succinyl-CoA + 0.08899 L-Cysteine + 0.000223 Tetrahydrofolate + 0.004512 Cl- + 0.4378 L-Leucine + 0.02481 dATP + 0.03327 Putrescine + 0.0921 L-Histidine + 0.000223 5-10-Methylenetetrahydrofolate + 0.2148 L-Proline + 0.2342 L-Asparagine + 0.003008 Co2+ + 0.4119 L-Valine + 0.2465 L-Threonine + 0.000223 10-Formyltetrahydrofolate + 0.000223 Chorismate + 0.000223 Riboflavin + 0.02561 dGTP + 0.007519 Mg + 0.006744 Spermidine + 0.2823 L-Isoleucine + 0.000223 5-Methyltetrahydrofolate + 0.02561 dCTP + 0.02481 TTP + 0.000223 Siroheme + 5.5e-05 Bactoprenyl diphosphate + 0.006767 Fe2+ + 0.006767 fe3 + 0.001345 two linked disacharide tripeptide murein units (uncrosslinked, middle of chain) + 0.000605 two disacharide linked murein units, tripeptide crosslinked tetrapeptide (A2pm->D-ala) (middle of chain) + 0.005381 two linked disacharide tetrapeptide murein units (uncrosslinked, middle of chain) + 0.005448 two disacharide linked murein units, tetrapeptide corsslinked tetrapeptide (A2pm->D-ala) (middle of chain) + 0.000673 three disacharide linked murein units (tetrapeptide crosslinked tetrapeptide (A2pm->D-ala) & tetrapeptide corsslinked tetrapeptide (A2pm->D-ala)) (middle of chain) => 59.81 ADP + 58.8062 Phosphate + 0.7498 PPi + 59.81 H+ + Biomass  (cytosol)

26. D-Galactose:oxygen 6-oxidoreductase (rxn00815), EC 1.1.3.9
   O2 + Galactose => H2O2 + D-galacto-Hexodialdose  (cytosol)

27. butanoate:NAD+ delta2-oxidoreductase (rxn01237), EC 1.3.1.31
   NADH + H+ + 2-Butenoate => NAD + Butyrate  (cytosol)

28. Pyrimidine-5'-nucleotide phosphoribo(deoxyribo)hydrolase (rxn01562), EC 3.2.2.10
   H2O + Pyrimidine 5'-nucleotide => 3 H+ + ribose-5-phosphate + Pyrimidine  (cytosol)

29. D-Sedoheptulose-7-phosphate:thiamin diphosphate (rxn04678), EC 2.2.1.1
   TPP + Sedoheptulose7-phosphate <=> ribose-5-phosphate + 2-(1,2-Dihydroxyethyl)-TPP  (cytosol)

30. D-xylulose-5-phosphate:thiamin diphosphate (rxn04676), EC 2.2.1.1, 2.2.1.3
   TPP + D-Xylulose5-phosphate <=> Glyceraldehyde3-phosphate + 2-(1,2-Dihydroxyethyl)-TPP  (cytosol)

31. Hypothetical enzyme (rxn13147)
   H2O + Pyruvate + Glyceraldehyde3-phosphate => Phosphate + CO2 + 1-Deoxy-D-xylulose  (cytosol)

32. thiazole synthesis from xylulose (rxn10816)
   L-Tyrosine + L-Cysteine + 1-Deoxy-D-xylulose => H2O + CO2 + NH3 + Pyruvate + 2 H+ + 4-Methyl-5--2-hydroxyethyl-thiazole + 4-Hydroxy-benzylalcohol  (cytosol)

33. 2-Acetolactate pyruvate-lyase (carboxylating) (rxn02185), EC 2.2.1.6
   TPP + ALCTT <=> Pyruvate + 2-Hydroxyethyl-ThPP  (cytosol)

34. Phosphoenolpyruvate:protein-L-histidine N-pros-phosphotransferase (rxn06200), EC 2.7.3.9
   Pyruvate + H+ + Protein N-pros-phosphohistidine => Phosphoenolpyruvate + Protein histidine  (cytosol)

35. CTP:pyruvate O2-phosphotransferase (rxn00411), EC 2.7.1.40
   Phosphoenolpyruvate + CDP => Pyruvate + CTP  (cytosol)

36. rxn90004, EC 2.7.1.40
   Pyruvate + dCTP <=> Phosphoenolpyruvate + dCDP  (cytosol)

37. UTP:pyruvate O2-phosphotransferase (rxn00460), EC 2.7.1.40
   UDP + Phosphoenolpyruvate => Pyruvate + UTP  (cytosol)

38. rxn90005, EC 2.7.1.40
   Pyruvate + TTP <=> Phosphoenolpyruvate + dTDP  (cytosol)

39. ITP:pyruvate O2-phosphotransferase (rxn00517), EC 2.7.1.40
   Phosphoenolpyruvate + IDP => Pyruvate + ITP  (cytosol)

40. ITP:D-fructose-6-phosphate 1-phosphotransferase (rxn00557), EC 2.7.1.11
   ITP + D-fructose-6-phosphate => IDP + D-fructose-1,6-bisphosphate  (cytosol)

41. ITP:Sedoheptulose 7-phosphate 1-phosphotransferase (rxn01348), EC 2.7.1.11
   ITP + Sedoheptulose7-phosphate => IDP + Sedoheptulose 1,7-bisphosphate  (cytosol)

42. UTP:D-fructose-6-phosphate 1-phosphotransferase (rxn00556), EC 2.7.1.11
   UTP + D-fructose-6-phosphate => UDP + D-fructose-1,6-bisphosphate  (cytosol)

43. UTP:Sedoheptulose 7-phosphate 1-phosphotransferase (rxn01347), EC 2.7.1.11
   UTP + Sedoheptulose7-phosphate => UDP + Sedoheptulose 1,7-bisphosphate  (cytosol)

44. UDP-N-acetylglucosamine diphosphorylase (rxn09486), EC 2.7.7.23
   UTP + N-Acetyl-D-glucosamine1-phosphate <=> PPi + UDP-N-acetyl-D-galactosamine  (cytosol)

45. UDP-N-acetyl-D-galactosamine pyrophosphohydrolase (periplasm) (rxn09340), EC 3.6.1.45
   H2O + UDP-N-acetyl-D-galactosamine => UMP + N-Acetyl-D-galactosamine 1-phosphate  (cytosol)

46. UDPMurAc(oyl-L-Ala-D-gamma-Glu-L-Lys-D-Ala-D-Ala):undecaprenyl- (rxn03902), EC 2.7.8.13
   Undecaprenylphosphate + UDP-N-acetylmuramoyl-L-alanyl-D-glutamyl-L-lysyl-D-alanyl-D-alanine <=> UMP + N-acetylmuramoyl-L-alanyl-D-glutamyl-L-lysyl-D-alanyl-D-alanine-diphosphoundecaprenol  (cytosol)

47. UDP-N-acetylglucosamine-N-acetylmuramyl-(pentapeptide)pyrophosphoryl-undecaprenol N-acetylglucosamine transferase (rxn03405), EC 2.4.1.227
   UDP-N-acetylglucosamine + N-acetylmuramoyl-L-alanyl-D-glutamyl-L-lysyl-D-alanyl-D-alanine-diphosphoundecaprenol <=> UDP + Undecaprenyl-diphospho-N-acetylmuramoyl-(N-acetylglucosamine)-L-alanyl-D-glutamyl-L-lysyl-D-alanyl-D-alanine  (cytosol)

48. Undecaprenyl-diphospho-N-acetylmuramoyl-(N-acetylglucosamine)- (rxn03406), EC 6.3.1.2
   ATP + NH3 + Undecaprenyl-diphospho-N-acetylmuramoyl-(N-acetylglucosamine)-L-alanyl-D-glutamyl-L-lysyl-D-alanyl-D-alanine => ADP + Phosphate + H+ + Undecaprenyl-diphospho-N-acetylmuramoyl-(N-acetylglucosamine)-L-alanyl-D-glutaminyl-L-lysyl-D-alanyl-D-alanine  (cytosol)

49. N-acetyl-D-galactosamine 1-phosphatase (periplasm) (rxn08035), EC 3.1.3.10
   H2O + N-Acetyl-D-galactosamine 1-phosphate => Phosphate + H+ + N-Acetyl-D-chondrosamine  (cytosol)

50. CTP:D-fructose-6-phosphate 1-phosphotransferase (rxn00554), EC 2.7.1.11
   CTP + D-fructose-6-phosphate => CDP + D-fructose-1,6-bisphosphate  (cytosol)

51. CTP:Sedoheptulose 7-phosphate 1-phosphotransferase (rxn01346), EC 2.7.1.11
   CTP + Sedoheptulose7-phosphate => CDP + Sedoheptulose 1,7-bisphosphate  (cytosol)

52. CDP-diacylglycerol synthetase (n-C12:0) (rxn08306), EC 2.7.7.41
   CTP + 1,2-didodecanoyl-sn-glycerol 3-phosphate <=> PPi + CDP-1,2-didodecanoylglycerol  (cytosol)

53. Phosphatidylglycerol synthase (n-C12:0) (rxn09108), EC 2.7.8.5
   Glycerol-3-phosphate + CDP-1,2-didodecanoylglycerol <=> CMP + Phosphatidylglycerophosphate didodecanoyl  (cytosol)

54. CDP-diacylglycerol synthetase (n-C14:0) (rxn08307), EC 2.7.7.41
   CTP + 1,2-ditetradecanoyl-sn-glycerol 3-phosphate <=> PPi + CDP-1,2-ditetradecanoylglycerol  (cytosol)

55. Phosphatidylglycerol synthase (n-C14:0) (rxn09109), EC 2.7.8.5
   Glycerol-3-phosphate + CDP-1,2-ditetradecanoylglycerol <=> CMP + Phosphatidylglycerophosphate ditetradecanoyl  (cytosol)

56. CDP-diacylglycerol synthetase (n-C14:1) (rxn08308), EC 2.7.7.41
   CTP + 1,2-ditetradec-7-enoyl-sn-glycerol 3-phosphate <=> PPi + CDP-1,2-ditetradec-7-enoylglycerol  (cytosol)

57. Phosphatidylglycerol synthase (n-C14:1) (rxn09110), EC 2.7.8.5
   Glycerol-3-phosphate + CDP-1,2-ditetradec-7-enoylglycerol <=> CMP + Phosphatidylglycerophosphate ditetradec-7-enoyl  (cytosol)

58. CDP-diacylglycerol synthetase (n-C16:0) (rxn08309), EC 2.7.7.41
   CTP + 1,2-dihexadecanoyl-sn-glycerol 3-phosphate <=> PPi + CDP-1,2-dihexadecanoylglycerol  (cytosol)

59. Phosphatidylglycerol synthase (n-C16:0) (rxn09111), EC 2.7.8.5
   Glycerol-3-phosphate + CDP-1,2-dihexadecanoylglycerol => CMP + Phosphatidylglycerophosphate dihexadecanoyl  (cytosol)

60. CDP-diacylglycerol synthetase (n-C16:1) (rxn08310), EC 2.7.7.41
   CTP + 1,2-dihexadec-9-enoyl-sn-glycerol 3-phosphate <=> PPi + CDP-1,2-dihexadec-9-enoylglycerol  (cytosol)

61. Phosphatidylglycerol synthase (n-C16:1) (rxn09112), EC 2.7.8.5
   Glycerol-3-phosphate + CDP-1,2-dihexadec-9-enoylglycerol <=> CMP + Phosphatidylglycerophosphate dihexadec-9-enoyl  (cytosol)

62. CDP-diacylglycerol synthetase (n-C18:0) (rxn08311), EC 2.7.7.41
   CTP + 1,2-dioctadecanoyl-sn-glycerol 3-phosphate <=> PPi + CDP-1,2-dioctadecanoylglycerol  (cytosol)

63. Phosphatidylglycerol synthase (n-C18:0) (rxn09113), EC 2.7.8.5
   Glycerol-3-phosphate + CDP-1,2-dioctadecanoylglycerol <=> CMP + Phosphatidylglycerophosphate dioctadecanoyl  (cytosol)

64. CDP-diacylglycerol synthetase (n-C18:1) (rxn08312), EC 2.7.7.41
   CTP + 1,2-dioctadec-11-enoyl-sn-glycerol 3-phosphate <=> PPi + CDP-1,2-dioctadec-11-enoylglycerol  (cytosol)

65. Phosphatidylglycerol synthase (n-C18:1) (rxn09114), EC 2.7.8.5
   Glycerol-3-phosphate + CDP-1,2-dioctadec-11-enoylglycerol <=> CMP + Phosphatidylglycerophosphate dioctadec-11-enoyl  (cytosol)

66. ribonucleoside-triphosphate reductase (CTP) (flavodoxin) (rxn09237)
   CTP + flavodoxin (reduced) <=> H2O + dCTP + flavodoxin (oxidized)  (cytosol)

67. flavodoxin reductase (NADPH) (rxn08519), EC 1.18.1.2
   NADPH + H+ + flavodoxin (oxidized) <=> NADP + flavodoxin (reduced)  (cytosol)

68. ribonucleoside-triphosphate reductase (ATP) (flavodoxin) (rxn09235)
   ATP + flavodoxin (reduced) <=> H2O + dATP + flavodoxin (oxidized)  (cytosol)

69. rxn90003, EC 2.7.2.3
   H+ + dATP + 3-Phosphoglycerate <=> dADP + 1,3-Bisphospho-D-glycerate  (cytosol)

70. rxn90002, EC 2.7.2.3
   H+ + 3-Phosphoglycerate + dGTP <=> 1,3-Bisphospho-D-glycerate + dGDP  (cytosol)

71. mevalonate kinase (ctp) (rxn09616), EC 2.7.1.36
   CTP + Mevalonic acid => CDP + 5-phosphomevalonate  (cytosol)

72. phosphopantothenate-cysteine ligase (rxn10003), EC 6.3.2.5
   CTP + L-Cysteine + 4-phosphopantothenate => Phosphate + H+ + CDP + (R)-4'-Phosphopantothenoyl-L-cysteine  (cytosol)

73. isoheptadecanoyl-phosphatidate cytidylyltransferase (rxn10220), EC 2.7.7.41
   CTP + 1,2-diisoheptadecanoyl-sn-glycerol 3-phosphate <=> PPi + CDP-1,2-diisoheptadecanoylglycerol  (cytosol)

74. isoheptadecanoyl-CDPdiacylglycerol:sn-glycerol-3-phosphate 3-phosphatidyltransferase (rxn10259), EC 2.7.8.5
   Glycerol-3-phosphate + CDP-1,2-diisoheptadecanoylglycerol => CMP + Diisoheptadecanoylphosphatidylglycerophosphate  (cytosol)

75. anteisoheptadecanoyl-phosphatidate cytidylyltransferase (rxn10221), EC 2.7.7.41
   CTP + 1,2-dianteisoheptadecanoyl-sn-glycerol 3-phosphate <=> PPi + CDP-1,2-dianteisoheptadecanoylglycerol  (cytosol)

76. anteisoheptadecanoyl-CDPdiacylglycerol:sn-glycerol-3-phosphate 3-phosphatidyltransferase (rxn10260), EC 2.7.8.5
   Glycerol-3-phosphate + CDP-1,2-dianteisoheptadecanoylglycerol => CMP + Dianteisoheptadecanoylphosphatidylglycerophosphate  (cytosol)

77. isotetradecanoyl-phosphatidate cytidylyltransferase (rxn10222), EC 2.7.7.41
   CTP + 1,2-diisotetradecanoyl-sn-glycerol 3-phosphate <=> PPi + CDP-1,2-diisotetradecanoylglycerol  (cytosol)

78. isotetradecanoyl-CDPdiacylglycerol:sn-glycerol-3-phosphate 3-phosphatidyltransferase (rxn10261), EC 2.7.8.5
   Glycerol-3-phosphate + CDP-1,2-diisotetradecanoylglycerol => CMP + Diisotetradecanoylphosphatidylglycerophosphate  (cytosol)

79. isopentadecanoyl-phosphatidate cytidylyltransferase (rxn10223), EC 2.7.7.41
   CTP + 1,2-diisopentadecanoyl-sn-glycerol 3-phosphate <=> PPi + CDP-1,2-diisopentadecanoylglycerol  (cytosol)

80. isopentadecanoyl-CDPdiacylglycerol:sn-glycerol-3-phosphate 3-phosphatidyltransferase (rxn10262), EC 2.7.8.5
   Glycerol-3-phosphate + CDP-1,2-diisopentadecanoylglycerol => CMP + Diisopentadecanoylphosphatidylglycerophosphate  (cytosol)

81. anteisopentadecanoyl-phosphatidate cytidylyltransferase (rxn10224), EC 2.7.7.41
   CTP + 1,2-dianteisopentadecanoyl-sn-glycerol 3-phosphate <=> PPi + CDP-1,2-dianteisopentadecanoylglycerol  (cytosol)

82. anteisopentadecanoyl-CDPdiacylglycerol:sn-glycerol-3-phosphate 3-phosphatidyltransferase (rxn10263), EC 2.7.8.5
   Glycerol-3-phosphate + CDP-1,2-dianteisopentadecanoylglycerol => CMP + Dianteisopentadecanoylphosphatidylglycerophosphate  (cytosol)

83. isohexadecanoyl-phosphatidate cytidylyltransferase (rxn10225), EC 2.7.7.41
   CTP + 1,2-diisohexadecanoyl-sn-glycerol 3-phosphate <=> PPi + CDP-1,2-diisohexadecanoylglycerol  (cytosol)

84. isohexadecanoyl-CDPdiacylglycerol:sn-glycerol-3-phosphate 3-phosphatidyltransferase (rxn10264), EC 2.7.8.5
   Glycerol-3-phosphate + CDP-1,2-diisohexadecanoylglycerol => CMP + Diisohexadecanoylphosphatidylglycerophosphate  (cytosol)

85. (S)-2-Aceto-2-hydroxybutanoate pyruvate-lyase (carboxylating) (rxn03194), EC 2.2.1.6
   2-Oxobutyrate + 2-Hydroxyethyl-ThPP => TPP + 2-Aceto-2-hydroxybutanoate  (cytosol)

86. 4-hydroxy-benzyl-alcohol dehydrogenase (rxn12239)
   NAD + 4-Hydroxy-benzylalcohol <=> NADH + H+ + p-Hydroxybenzaldehyde  (cytosol)

87. Pyrimidine-nucleoside:orthophosphate alpha-D-ribosyltransferase (rxn01650), EC 2.4.2.2
   Phosphate + N-D-Ribosylpyrimidine <=> Pyrimidine + Ribose 1-phosphate  (cytosol)

88. Purine nucleoside:orthophosphate ribosyltransferase (rxn01684), EC 2.4.2.1
   Phosphate + H+ + Nebularine <=> Purine + Ribose 1-phosphate  (cytosol)

89. Shikimate:NADP+ 5-oxidoreductase (rxn01741), EC 1.1.1.25
   NADPH + H+ + 5-Dehydroshikimate => NADP + Shikimate  (cytosol)

90. 2-Acyl-sn-glycero-3-phosphocholine acylhydrolase (rxn01982), EC 3.1.1.5
   H2O + 3-Lysolecithin => Carboxylic acid + H+ + Glycerophosphocholine  (cytosol)

91. (R)-10-Hydroxystearate 10-hydro-lyase (rxn02023), EC 4.2.1.53
   H2O + Oleate => (R)-10-Hydroxystearate  (cytosol)

92. D-O-Phosphoserine phosphohydrolase (rxn02046), EC 3.1.3.3
   H2O + D-O-Phosphoserine => Phosphate + H+ + D-Serine  (cytosol)

93. 2-Propyn-1-al:NAD+ oxidoreductase (rxn02106), EC 1.2.1.3
   H2O + NAD + 2-Propyn-1-al => NADH + 2 H+ + Propynoate  (cytosol)

94. dTDPglucose 4-epimerase (rxn02138), EC 5.1.3.2
   dTDPglucose <=> dTDP-galactose  (cytosol)

95. Galactosylglycerol galactohydrolase (rxn02581), EC 3.2.1.23
   H2O + Galactosylglycerol => Glycerol + Galactose  (cytosol)

96. N-Acetylmuramoyl-Ala amidohydrolase (rxn02875), EC 3.5.1.28
   H2O + N-Acetylmuramoyl-Ala <=> L-Alanine + N-Acetyl-D-muramoate  (cytosol)

97. N-Acetylmuramoyl-Ala amidohydrolase (rxn14346), EC 3.5.1.28
   H2O + N-Acetylmuramoyl-Ala <=> L-Alanine + N-Acetylmuramate  (cytosol)

98. Trihexosylceramide N-acetylhexosaminohydrolase (rxn02922), EC 3.2.1.52
   H2O + Globoside => N-Acetyl-D-chondrosamine + Trihexosylceramide  (cytosol)

99. 3-Phospho-D-erythronate hydro-lyase (rxn02936), EC 4.2.1.11
   3-Phospho-D-erythronate <=> H2O + Phosphoenol-4-deoxy-3-tetrulosonate  (cytosol)

100. (S)-4-Amino-5-oxopentanoate:NADP+ 5-oxidoreductase (rxn02990), EC 1.2.1.41
   NADP + Phosphate + L-Glutamate1-semialdehyde <=> NADPH + L-Glutamyl 1-phosphate  (cytosol)

101. Glycoprotein-N-acetyl-D-glucosaminyl-phospho-D-mannose (rxn03036), EC 3.1.4.45
   H2O + Glycoprotein N-acetyl-D-glucosaminyl-phospho-D-mannose => N-Acetyl-D-glucosamine + Glycoprotein phospho-D-mannose  (cytosol)

102. Glycodeoxycholate amidohydrolase (rxn03094), EC 3.5.1.24
   H2O + Glycodeoxycholate <=> Glycine + Deoxycholate  (cytosol)

103. Taurodeoxycholate amidohydrolase (rxn03095), EC 3.5.1.24
   H2O + Taurodeoxycholate <=> Taurine + Deoxycholate  (cytosol)

104. 1-(1-Alkenyl)-sn-glycero-3-phosphocholine acylhydrolase (rxn03102), EC 3.1.1.5
   H2O + 1-Alkenylglycerophosphocholine => H+ + Glycerophosphocholine + Alkenate  (cytosol)

105. 3alpha,7alpha-Dihydroxy-5beta-cholestan-26-al:NAD+ oxidoreductase (rxn03106), EC 1.2.1.3
   H2O + NAD + 3alpha,7alpha-Dihydroxy-5beta-cholestan-26-al => NADH + 2 H+ + 3alpha,7alpha-Dihydroxy-5beta-cholestanate  (cytosol)

106. ATP:L-methione S-adenosyltransferase (rxn03264), EC 2.5.1.6
   H2O + ATP + Selenomethionine <=> Phosphate + PPi + Se-Adenosylselenomethionine  (cytosol)

107. dTDP-6-deoxy-L-mannose:NADP+ 4-oxidoreductase (rxn03269), EC 1.1.1.133
   NADPH + H+ + GDP-4-oxo-L-rhamnose => NADP + GDP-L-rhamnose  (cytosol)

108. Undecaprenyl-diphospho-N-acetylmuramoyl-(N-acetylglucosamine)- (rxn03409), EC 6.3.1.2
   ATP + NH3 + Undecaprenyl-diphospho-N-acetylmuramoyl--N-acetylglucosamine-L-ala-D-glu-meso-2-6-diaminopimeloyl-D-ala-D-ala => ADP + Phosphate + H+ + Undecaprenyl-diphospho-N-acetylmuramoyl-(N-acetylglucosamine)-L-alanyl-D-glutaminyl-meso-2,6-diaminopimeloyl-D-alanyl-D-alanine  (cytosol)

109. Gal-beta1->3GalNAc-beta1->4Gal-beta1->4Glc-beta1->1'Cer (rxn03462), EC 3.2.1.23
   H2O + GA1 => Galactose + GA2  (cytosol)

110. beta-D-Galactosyl-1,4-beta-D-glucosylceramide (rxn02495), EC 3.2.1.52
   H2O + GA2 => N-Acetyl-D-chondrosamine + LacCer  (cytosol)

111. Acylneuraminyl hydrolase (rxn03465), EC 3.2.1.18
   H2O + GQ1 => Neu5Ac + GT1b  (cytosol)

112. rxn03467, EC 3.2.1.18
   H2O + GT1b => Neu5Ac + GD1b  (cytosol)

113. ADPglucose:sn-glycerol-3-phosphate 2-beta-D-glucosyltransferase (rxn03553), EC 1.2.1.3
   H2O + 3-Chloroallyl aldehyde => 3 H+ + cis-3-Chloroacrylic acid  (cytosol)

114. 2-Hydroxy-5-methyl-cis,cis-muconic semialdehyde formylhydrolase (rxn03608), EC 3.7.1.9
   H2O + 2-Hydroxy-5-methyl-cis,cis-muconic semialdehyde => Formate + H+ + 2-Oxohex-trans-4-enoate  (cytosol)

115. Formyl-L-methionyl peptide amidohydrolase (rxn06947), EC 3.5.1.88
   H2O + Formyl-L-methionyl peptide <=> Formate + H+ + Methionyl peptide  (cytosol)

116. trans-hexaprenyltranstransferase (rxn03891), EC 2.5.1.30
   Isopentenyldiphosphate + all-trans-Hexaprenyl diphosphate => PPi + all-trans-Heptaprenyl diphosphate  (cytosol)

117. rxn12008, EC 2.5.1.-
   Isopentenyldiphosphate + all-trans-Heptaprenyl diphosphate => PPi + Farnesylfarnesylgeraniol  (cytosol)

118. (E)-octaprenyl-diphosphate:isopentenyl-diphosphate (rxn05028), EC 2.5.1.11
   Isopentenyldiphosphate + Farnesylfarnesylgeraniol => PPi + Solanesyl diphosphate  (cytosol)

119. (E)-nonaprenyl-diphosphate:isopentenyl-diphosphatenonaprenyltranstransferase (rxn14012), EC 2.5.1.-
   Isopentenyldiphosphate + Solanesyl diphosphate => PPi + all trans Decaprenyl diphosphate  (cytosol)

120. di-trans,poly-cis-decaprenyl-diphosphate:isopentenyl-diphosphate (rxn05030), EC 2.5.1.31
   Isopentenyldiphosphate + all trans Decaprenyl diphosphate => PPi + Bactoprenyl diphosphate  (cytosol)

121. murein polymerizing transglycosylase 2 (three linked units) (rxn08958)
   Undecaprenyl-diphospho-N-acetylmuramoyl--N-acetylglucosamine-L-ala-D-glu-meso-2-6-diaminopimeloyl-D-ala-D-ala + two linked disacharide pentapeptide murein units (uncrosslinked, middle of chain) <=> Bactoprenyl diphosphate + three linked disacharide pentapeptide murein units (uncrosslinked, middle of chain)  (cytosol)

122. murein crosslinking transpeptidase 1A:(A2pm->D-ala) (periplasm) (rxn08889)
   three linked disacharide pentapeptide murein units (uncrosslinked, middle of chain) <=> 2 D-Alanine + three disacharide linked murein units (pentapeptide crosslinked tetrapeptide (A2pm->D-ala) tetrapeptide corsslinked tetrapeptide (A2pm->D-ala)) (middle of chain)  (cytosol)

123. murein D,D-carboxypeptidase (murein5px4p) (periplasm) (rxn08890), EC 3.4.16.4
   H2O + two disacharide linked murein units, pentapeptide crosslinked tetrapeptide (A2pm->D-ala) (middle of chain) <=> D-Alanine + two disacharide linked murein units, tetrapeptide corsslinked tetrapeptide (A2pm->D-ala) (middle of chain)  (cytosol)

124. murein D,D-carboxypeptidase (murein5px4px4p) (periplasm) (rxn08891), EC 3.4.16.4
   H2O + three disacharide linked murein units (pentapeptide crosslinked tetrapeptide (A2pm->D-ala) tetrapeptide corsslinked tetrapeptide (A2pm->D-ala)) (middle of chain) <=> D-Alanine + three disacharide linked murein units (tetrapeptide crosslinked tetrapeptide (A2pm->D-ala) & tetrapeptide corsslinked tetrapeptide (A2pm->D-ala)) (middle of chain)  (cytosol)

125. murein D,D-carboxypeptidase (murein5p5p) (periplasm) (rxn08892), EC 3.4.16.4
   H2O + two linked disacharide pentapeptide murein units (uncrosslinked, middle of chain) <=> D-Alanine + two linked disacharide pentapeptide and tetrapeptide murein units (uncrosslinked, middle of chain)  (cytosol)

126. murein D,D-carboxypeptidase (murein5p4p) (periplasm) (rxn08893), EC 3.4.16.4
   H2O + two linked disacharide pentapeptide and tetrapeptide murein units (uncrosslinked, middle of chain) <=> D-Alanine + two linked disacharide tetrapeptide murein units (uncrosslinked, middle of chain)  (cytosol)

127. murein D,D-carboxypeptidase (murein5p3p) (periplasm) (rxn08894), EC 3.4.16.4
   H2O + two linked disacharide pentapeptide and tripeptide murein units (uncrosslinked, middle of chain) <=> D-Alanine + two linked disacharide tetrapeptide and tripeptide murein units (uncrosslinked, middle of chain)  (cytosol)

128. murein L,D-carboxypeptidase (murein4p4p) (periplasm) (rxn08927), EC 3.4.17.13
   H2O + two linked disacharide tetrapeptide murein units (uncrosslinked, middle of chain) <=> D-Alanine + two linked disacharide tetrapeptide and tripeptide murein units (uncrosslinked, middle of chain)  (cytosol)

129. murein L,D-carboxypeptidase (murein4p3p) (periplasm) (rxn08929), EC 3.4.17.13
   H2O + two linked disacharide tetrapeptide and tripeptide murein units (uncrosslinked, middle of chain) <=> D-Alanine + two linked disacharide tripeptide murein units (uncrosslinked, middle of chain)  (cytosol)

130. murein D,D-endopeptidase (murein5px4p) (periplasm) (rxn08897)
   H2O + two disacharide linked murein units, pentapeptide crosslinked tetrapeptide (A2pm->D-ala) (middle of chain) <=> two linked disacharide pentapeptide and tetrapeptide murein units (uncrosslinked, middle of chain)  (cytosol)

131. nitric oxide, NAD(P)H2:oxygen oxidoreductase (rxn03990), EC 1.14.12.17
   NADH + 2 O2 + 2 NO => NAD + H+ + 2 Nitrate  (cytosol)

132. nitric oxide, NADPH2:oxygen oxidoreductase (rxn03991), EC 1.14.12.17
   NADPH + 2 O2 + 2 NO => NADP + H+ + 2 Nitrate  (cytosol)

133. rxn04286
   dTDP-4-oxo-6-deoxy-D-glucose <=> dTDP-3-oxo-6-deoxy-D-glucose  (cytosol)

134. 5'-ribonucleotide phosphohydrolase (rxn05050), EC 3.1.3.5
   H2O + 5'-Ribonucleotide => Phosphate + H+ + Ribonucleoside  (cytosol)

135. FACOAL140(ISO) (rxn05247), EC 6.2.1.3
   ATP + CoA + H+ + fa1 => PPi + AMP + fa1coa  (cytosol)

136. G3POA_BS (rxn05269), EC 2.3.1.15
   Glycerol-3-phosphate + 0.1 Palmitoyl-CoA + 0.03 strcoa + 0.03 Myristoyl-CoA + 0.07 fa11coa + 0.17 fa12coa + 0.01 fa1coa + 0.2 fa3coa + 0.34 fa4coa + 0.05 fa6coa <=> CoA + 0.01 1ag3p_BS  (cytosol)

137. glycerol-3-phosphate O-acyltransferase (rxn10410), EC 2.3.1.15
   Glycerol-3-phosphate + 0.1 Palmitoyl-CoA + 0.03 strcoa + 0.03 Myristoyl-CoA + 0.07 Iso-C17:0 CoA + 0.17 Anteiso-C17:0 CoA + 0.01 Iso-C14:0 CoA + 0.2 Iso-C15:0 CoA + 0.34 Anteiso-C15:0 CoA + 0.05 Iso-C16:0 CoA <=> CoA + 0.01 1ag3p_BS  (cytosol)

138. isotetradecanoyl-glycerol-3-phosphate O-acyltransferase (rxn10207), EC 2.3.1.15
   Glycerol-3-phosphate + fa1coa => CoA + 1-isotetradecanoyl-sn-glycerol 3-phosphate  (cytosol)

139. isotetradecanoyl-1-acylglycerol-3-phosphate O-acyltransferase (rxn10216), EC 2.3.1.51
   fa1coa + 1-isotetradecanoyl-sn-glycerol 3-phosphate => CoA + 1,2-diisotetradecanoyl-sn-glycerol 3-phosphate  (cytosol)

140. FACOAL150(anteiso) (rxn05248), EC 6.2.1.3
   ATP + CoA + H+ + fa4 => PPi + AMP + fa4coa  (cytosol)

141. anteisopentadecanoyl-glycerol-3-phosphate O-acyltransferase (rxn10209), EC 2.3.1.15
   Glycerol-3-phosphate + fa4coa => CoA + 1-anteisopentadecanoyl-sn-glycerol 3-phosphate  (cytosol)

142. anteisopentadecanoyl-1-acylglycerol-3-phosphate O-acyltransferase (rxn10218), EC 2.3.1.51
   fa4coa + 1-anteisopentadecanoyl-sn-glycerol 3-phosphate => CoA + 1,2-dianteisopentadecanoyl-sn-glycerol 3-phosphate  (cytosol)

143. FACOAL150(ISO) (rxn05249), EC 6.2.1.3
   ATP + CoA + H+ + fa3 => PPi + AMP + fa3coa  (cytosol)

144. isopentadecanoyl-glycerol-3-phosphate O-acyltransferase (rxn10208), EC 2.3.1.15
   Glycerol-3-phosphate + fa3coa => CoA + 1-isopentadecanoyl-sn-glycerol 3-phosphate  (cytosol)

145. isopentadecanoyl-1-acylglycerol-3-phosphate O-acyltransferase (rxn10217), EC 2.3.1.51
   fa3coa + 1-isopentadecanoyl-sn-glycerol 3-phosphate => CoA + 1,2-diisopentadecanoyl-sn-glycerol 3-phosphate  (cytosol)

146. FACOAL160(ISO) (rxn05250), EC 6.2.1.3
   ATP + CoA + H+ + fa6 => PPi + AMP + fa6coa  (cytosol)

147. isohexadecanoyl-glycerol-3-phosphate O-acyltransferase (rxn10210), EC 2.3.1.15
   Glycerol-3-phosphate + fa6coa => CoA + 1-isohexadecanoyl-sn-glycerol 3-phosphate  (cytosol)

148. isohexadecanoyl-1-acylglycerol-3-phosphate O-acyltransferase (rxn10219), EC 2.3.1.51
   fa6coa + 1-isohexadecanoyl-sn-glycerol 3-phosphate => CoA + 1,2-diisohexadecanoyl-sn-glycerol 3-phosphate  (cytosol)

149. FACOAL170(anteiso) (rxn05251), EC 6.2.1.3
   ATP + CoA + H+ + fa12 => PPi + AMP + fa12coa  (cytosol)

150. anteisoheptadecanoyl-glycerol-3-phosphate O-acyltransferase (rxn10206), EC 2.3.1.15
   Glycerol-3-phosphate + fa12coa => CoA + 1-anteisoheptadecanoyl-sn-glycerol 3-phosphate  (cytosol)

151. anteisoheptadecanoyl-1-acylglycerol-3-phosphate O-acyltransferase (rxn10215), EC 2.3.1.51
   fa12coa + 1-anteisoheptadecanoyl-sn-glycerol 3-phosphate => CoA + 1,2-dianteisoheptadecanoyl-sn-glycerol 3-phosphate  (cytosol)

152. FACOAL170(ISO) (rxn05252), EC 6.2.1.3
   ATP + CoA + H+ + fa11 => PPi + AMP + fa11coa  (cytosol)

153. isoheptadecanoyl-glycerol-3-phosphate O-acyltransferase (rxn10205), EC 2.3.1.15
   Glycerol-3-phosphate + fa11coa => CoA + 1-isoheptadecanoyl-sn-glycerol 3-phosphate  (cytosol)

154. isoheptadecanoyl-1-acylglycerol-3-phosphate O-acyltransferase (rxn10214), EC 2.3.1.51
   fa11coa + 1-isoheptadecanoyl-sn-glycerol 3-phosphate => CoA + 1,2-diisoheptadecanoyl-sn-glycerol 3-phosphate  (cytosol)

155. tetradecanoyl-ACP:[acyl-carrier-protein] transferase (rxn05457), EC 2.3.1.1
   CoA + Myristoyl-ACP <=> Myristoyl-CoA + ACP  (cytosol)

156. myristoyl-glycerol-3-phosphate O-acyltransferase (rxn10203), EC 2.3.1.15
   Glycerol-3-phosphate + Myristoyl-CoA => CoA + 1-tetradecanoyl-sn-glycerol 3-phosphate  (cytosol)

157. 1-tetradecanoyl-sn-glycerol 3-phosphate O-acyltransferase (n-C14:0) (rxn08084), EC 2.3.1.51
   Myristoyl-ACP + 1-tetradecanoyl-sn-glycerol 3-phosphate => ACP + 1,2-ditetradecanoyl-sn-glycerol 3-phosphate  (cytosol)

158. 1-tetradec-7-enoyl-sn-glycerol 3-phosphate O-acyltransferase (n-C14:1) (rxn08085), EC 2.3.1.51
   Tetradecenoyl-ACP + 1-tetradec-7-enoyl-sn-glycerol 3-phosphate <=> ACP + 1,2-ditetradec-7-enoyl-sn-glycerol 3-phosphate  (cytosol)

159. 1-octadec-7-enoyl-sn-glycerol 3-phosphate O-acyltransferase (n-C18:1) (rxn08089), EC 2.3.1.51
   Octadecenoyl-ACP + 1-octadec-11-enoyl-sn-glycerol 3-phosphate <=> ACP + 1,2-dioctadec-11-enoyl-sn-glycerol 3-phosphate  (cytosol)

160. glycerol-3-phosphate acyltransferase (C14:1) (rxn08548), EC 2.3.1.15
   Glycerol-3-phosphate + Tetradecenoyl-ACP <=> ACP + 1-tetradec-7-enoyl-sn-glycerol 3-phosphate  (cytosol)

161. glycerol-3-phosphate acyltransferase (C18:1) (rxn08552), EC 2.3.1.15
   Glycerol-3-phosphate + Octadecenoyl-ACP <=> ACP + 1-octadec-11-enoyl-sn-glycerol 3-phosphate  (cytosol)

162. Lysophospholipase L1 (2-acylglycerophosphotidate, n-C18:1) (periplasm) (rxn08802), EC 3.1.1.5
   H2O + 1-octadec-11-enoyl-sn-glycerol 3-phosphate => H+ + Glycerol-3-phosphate + octadecenoate  (cytosol)

163. glycerol-3-phosphate acyltransferase (C12:0) (rxn08546), EC 2.3.1.15
   Glycerol-3-phosphate + Dodecanoyl-ACP => ACP + 1-dodecanoyl-sn-glycerol 3-phosphate  (cytosol)

164. 1-tetradecanoyl-sn-glycerol 3-phosphate O-acyltransferase (n-C12:0) (rxn08083), EC 2.3.1.51
   Dodecanoyl-ACP + 1-dodecanoyl-sn-glycerol 3-phosphate => ACP + 1,2-didodecanoyl-sn-glycerol 3-phosphate  (cytosol)

165. Lysophospholipase L1 (2-acylglycerophosphotidate, n-C12:0) (periplasm) (rxn08796), EC 3.1.1.5
   H2O + 1-dodecanoyl-sn-glycerol 3-phosphate => H+ + Glycerol-3-phosphate + ddca  (cytosol)

166. glycerol-3-phosphate acyltransferase (C14:0) (rxn08547), EC 2.3.1.15
   Glycerol-3-phosphate + Myristoyl-ACP => ACP + 1-tetradecanoyl-sn-glycerol 3-phosphate  (cytosol)

167. Lysophospholipase L1 (2-acylglycerophosphotidate, n-C14:0) (periplasm) (rxn08797), EC 3.1.1.5
   H2O + 1-tetradecanoyl-sn-glycerol 3-phosphate => H+ + Glycerol-3-phosphate + Myristic acid  (cytosol)

168. glycerol-3-phosphate acyltransferase (C16:0) (rxn08549), EC 2.3.1.15
   Glycerol-3-phosphate + Palmitoyl-ACP => ACP + 1-hexadecanoyl-sn-glycerol 3-phosphate  (cytosol)

169. 1-hexadecanoyl-sn-glycerol 3-phosphate O-acyltransferase (n-C16:0) (rxn08086), EC 2.3.1.51
   Palmitoyl-ACP + 1-hexadecanoyl-sn-glycerol 3-phosphate => ACP + 1,2-dihexadecanoyl-sn-glycerol 3-phosphate  (cytosol)

170. Lysophospholipase L1 (2-acylglycerophosphotidate, n-C16:0) (periplasm) (rxn08799), EC 3.1.1.5
   H2O + 1-hexadecanoyl-sn-glycerol 3-phosphate => H+ + Glycerol-3-phosphate + Palmitate  (cytosol)

171. glycerol-3-phosphate acyltransferase (C16:1) (rxn08550), EC 2.3.1.15
   Glycerol-3-phosphate + Hexadecenoyl-ACP => ACP + 1-hexadec-9-enoyl-sn-glycerol 3-phosphate  (cytosol)

172. 1-hexadec-7-enoyl-sn-glycerol 3-phosphate O-acyltransferase (n-C16:1) (rxn08087), EC 2.3.1.51
   Hexadecenoyl-ACP + 1-hexadec-9-enoyl-sn-glycerol 3-phosphate => ACP + 1,2-dihexadec-9-enoyl-sn-glycerol 3-phosphate  (cytosol)